Acetyl-CoA biosynthesis in Alteribacillus persepolensis

Class: Metabolic intermediate biosynthesis. Proteins placed by automatic annotation (unreviewed entries).

Sub-pathway: acetyl-CoA from acetate
Step 1 of 2: acetate kinase (EC 2.7.2.1). Genes: ackA (SAMN05192534_10438, A0A1G8BG72)
  acetate + ATP = acetyl phosphate + ADP [RHEA:11352]
